Organism: Ovis aries

Receptors in cell-cell communication lists:
CXCR4 (C-X-C chemokine receptor type 4 (Fragment)): listed by ConnectomeDB2025; inferred from the human pair; PMID 20802527
TLR2 (Toll-like receptor 2): listed by ConnectomeDB2025; inferred from the human pair; PMID 20802527
TLR4: listed by ConnectomeDB2025; inferred from the human pair; PMID 20802527
TLR5: listed by ConnectomeDB2025; inferred from the human pair; PMID 20802527
TLR6: listed by ConnectomeDB2025; inferred from the human pair; PMID 20802527

Ligand: ENSOARG00020026335